Pyridoxal 5'-phosphate salvage in Duganella rivi

Class: Cofactor metabolism. Proteins placed by automatic annotation (unreviewed entries).

Sub-pathway: pyridoxal 5'-phosphate from pyridoxine 5'-phosphate
Step 1 of 1: pyridoxal 5'-phosphate synthase (EC 1.4.3.5). Genes: pdxH (GTP45_24295, A0A7X4GUJ2)
  pyridoxine 5'-phosphate + O2 = pyridoxal 5'-phosphate + H2O2 [RHEA:15149]
  pyridoxamine 5'-phosphate + O2 + H2O = pyridoxal 5'-phosphate + H2O2 + NH4(+) [RHEA:15817]
